Organism: Photobacterium damselae subsp. damselae CIP 102761. Proteins placed by automatic annotation (unreviewed entries).

Sub-pathway: 7,8-dihydroneopterin triphosphate from GTP
Step 1 of 1: GTP cyclohydrolase I (EC 3.5.4.16). Genes: folE (VDA_001976, D0Z1Y6)
  GTP + H2O = 7,8-dihydroneopterin 3'-triphosphate + formate + H(+) [RHEA:17473]

Pathway: 7,8-dihydroneopterin triphosphate biosynthesis (cofactor biosynthesis) in Photobacterium damselae subsp. damselae CIP 102761.
